Organism: Homo sapiens
Modification: phosphorylation
Evidence: text mining, prediction, high-throughput screens or automatic expansion of pathway diagrams; not curated as such by hand; the effect may be indirect

Proteins and sites reported downstream:
EGFR: Tyr869 [REACH; PMID 26918609]; Tyr1197 [REACH; PMID 26918609]

Upstream protein: DSG2
Protein name: Desmoglein-2